Organism: Triticum turgidum
Source: MapMan bin assignment (PLAZA 5.0)

Chorismate mutase (5):
TRITD3Av1G193520, TRITD3Bv1G175770, TRITD6Bv1G065060, TRITD7Av1G097400, TRITD7Bv1G071520

Prephenate aminotransferase (2):
TRITD1Av1G169120, TRITD1Bv1G154920

Arogenate dehydrogenase (5):
TRITD7Av1G185580 TRITD7Av1G220420 TRITD7Av1G220520 TRITD7Bv1G135900 TRITD7Bv1G169800

Arogenate dehydratase (12):
TRITD2Bv1G146530, TRITD1Bv1G115650, TRITD2Av1G178310, TRITD2Av1G019340, TRITD1Av1G123080, TRITD4Bv1G124650, TRITD5Bv1G190760, TRITD2Av1G178270, TRITD2Bv1G025490, TRITD2Bv1G146670, TRITD4Av1G049880, TRITD4Bv1G124740

MapMan bin: Amino acid metabolism > biosynthesis > shikimate family > phenylalanine and tyrosine
Identifier: 4.1.5.2
Parent bin: Amino acid metabolism > biosynthesis > shikimate family
Child terms with annotated genes: Amino acid metabolism > biosynthesis > shikimate family > phenylalanine and tyrosine > chorismate mutase (5); Amino acid metabolism > biosynthesis > shikimate family > phenylalanine and tyrosine > prephenate aminotransferase (PPA-AT) (2); Amino acid metabolism > biosynthesis > shikimate family > phenylalanine and tyrosine > arogenate dehydrogenase (ADH) (5); Amino acid metabolism > biosynthesis > shikimate family > phenylalanine and tyrosine > arogenate dehydratase (ADT) (12)
